EMBL GEMs Halomonas zincidurans B6: genome-scale metabolic model of Halomonas zincidurans B6
Built automatically with CarveMe from the RefSeq genome (Machado et al. 2018, PMID 30192979).

The model has 1947 reactions, 1380 metabolites and 956 genes. Metabolites by compartment: cytosol 888, periplasm 273, extracellular space 219.
The model file names no subsystems; reactions are grouped by the subsystem or pathway that their identifiers have in BiGG, VMH, KEGG or MetaCyc, so a group may be only a fragment of its pathway.

Subsystems (reactions, genes):
- Exchange and demand reactions: 216, 0
- Glycerophospholipid metabolism: 167, 20
- Transport, Outer Membrane Porin: 154, 5
- Transport, Inner Membrane: 153, 96
- Cofactor and Prosthetic Group Biosynthesis: 148, 132
- Cell Envelope Biosynthesis: 114, 44
- Nucleotide Salvage Pathway: 97, 55
- Alternate Carbon Metabolism: 92, 79
- Transport: 60, 82
- Membrane Lipid Metabolism: 51, 26
- Lipopolysaccharide Biosynthesis / Recycling: 47, 25
- Inorganic Ion Transport and Metabolism: 36, 26
- Arginine and proline metabolism: 35, 37
- Transport, Outer Membrane: 33, 15
- Oxidative Phosphorylation: 33, 51
- Transport, extracellular: 31, 23
- Murein Recycling: 28, 22
- PHAs Metabolism: 24, 2
- Valine, leucine, and isoleucine metabolism: 21, 20
- Purine and Pyrimidine Biosynthesis: 20, 21
- Tyrosine, Tryptophan, and Phenylalanine Metabolism: 19, 22
- Glycolysis / Gluconeogenesis: 18, 27
- Lysine metabolism: 16, 12
- Methionine Metabolism: 15, 13
- Reactions with no subsystem: 14, 9
- Histidine metabolism: 14, 19
- Aromatic Compounds Degradation, B Ketoadipate pathway: 12, 13
- Citric Acid Cycle: 12, 19
- Cysteine Metabolism: 12, 19
- Threonine and Lysine Metabolism: 12, 16
- Pentose phosphate pathway: 12, 11
- Folate Metabolism: 11, 13
- Murein Biosynthesis: 11, 7
- Pyruvate metabolism: 9, 15
- Tyrosine metabolism: 8, 4
- Nitrogen metabolism: 8, 6
- Alanine and Aspartate Metabolism: 8, 11
- Glycine and Serine Metabolism: 8, 11
- Anaplerotic Reactions: 7, 9
- 4 hydroxyphenylacetate catabolism: 6, 5
- Glutamate metabolism: 6, 8
- Lipids: 5, 1
- Amino Acid Metabolism: 5, 6
- Carbohydrates and related molecules: 5, 4
- Aromatic Compound degradation: 5, 3
- Valine, leucine and isoleucine degradation: 5, 2
- Vitamins and Cofactor Biosynthesis: 4, 2
- Methylglyoxal Metabolism: 4, 7
- Glyoxylate Metabolism: 4, 5
- NAD Metabolism: 4, 2
- Glycolysis: 3, 2
- Aromatic Acid Breakdown: 3, 5
- Fatty Acid Degradation: 3, 4
- Butanoate metabolism: 3, 2
- TCA cycle: 3, 4
- Glycerolipid metabolism: 3, 5
- Nucleotides: 3, 3
- Pyrimidine metabolism: 3, 2
- Folate biosynthesis: 3, 3
- Fatty acid activation: 3, 2
- Central Metabolism: 3, 3
- Glycine, serine, alanine, and threonine metabolism: 3, 3
- Propanoate metabolism: 2, 5
- Redox Metabolism: 2, 3
- Sulfur metabolism: 2, 1
- Purine metabolism: 2, 2
- Glycine, serine and threonine metabolism: 2, 4
- Alternate Carbon and Nitrogen source, Amines and Polyamines Metabolism: 2, 3
- Transport, ABC system: 2, 9
- cyanophycin metabolism: 2, 2
- Amino acids and related molecules: 2, 2
- Riboflavin metabolism: 2, 4
- Glyoxylate and dicarboxylate metabolism: 2, 6
- Putative Transporters: 2, 1
- Fructose and mannose metabolism: 2, 2
- Oxidoreduction of electron transfer metabolites: 2, 14
- Biomass and maintenance functions: 2, 3
- Gluconeogenesis: 2, 2
- Pentose and glucuronate interconversions: 2, 1
- Benzoate degradation: 1, 2
- Urea cycle and metabolism of amino groups: 1, 1
- Aminosugars metabolism: 1, 0
- Carbohydrate Metabolism: 1, 0
- IMP Biosynthesis: 1, 2
- beta-Alanine metabolism: 1, 0
- Cellulose Metabolism: 1, 0
- Other Amino Acid Metabolism: 1, 2
- Other function: 1, 1
- Tetrahydrobiopterin: 1, 0
- Pyrimidine catabolism: 1, 1
- Energy Metabolism: 1, 0
- Photosynthesis: 1, 0
- Glutathione metabolism: 1, 1
- Terpenoid backbone biosynthesis: 1, 2
- Channel-type facilitator: 1, 5
- Fatty Acid Metabolism: 1, 1
- Polyprenyl Metabolism: 1, 1
- Inositol phosphate metabolism: 1, 1
- 1 2 Propanediol Catabolism: 1, 1
- Inositol Metabolism: 1, 1
- Other: 1, 0
- Nitrite metabolism: 1, 1
- Homogentisate Pathway: 1, 1
- Respiration: 1, 1
- Vitamin B6 metabolism: 1, 2
- Pyridoxine Metabolism: 1, 1
- Alternate Carbon source: 1, 0
- Secondary transporters: 1, 0
- Alanine, aspartate and glutamate metabolism: 1, 1
- SUCC transport: 1, 1
- Phosphate and sulfur: 1, 1
- Cofactor and Prosthetic Group Metabolism: 1, 3
- Nucleotide interconversion: 1, 0
- Thiamine metabolism: 1, 0
- Tryptophan metabolism: 1, 1
- UREA CYCLE: 1, 3
- Nucleotides and nucleic acids: 1, 2

Biomass reaction Biomass reaction: 0.000215957 10-Formyltetrahydrofolate + 0.497466 L-Alanine + 0.000215957 S-Adenosyl-L-methionine + 0.286451 L-Arginine + 0.233442 L-Asparagine + 0.233442 L-Aspartate + 52.4155 ATP + 0.00504062 Calcium + 0.00504062 Chloride + 0.000557809 Coenzyme A + 9.68419e-05 Co2+ + 0.129292 CTP + 0.000686609 Cu2+ + 0.0886878 L-Cysteine + 0.0253397 DATP + 0.0261638 DCTP + 0.0261638 DGTP + 0.0253397 DTTP + 0.000215957 Flavin adenine dinucleotide oxidized + 0.00650293 Fe2+ + 0.00756142 Fe3+ + 0.254849 L-Glutamine + 0.254849 L-Glutamate + 0.59329 Glycine + 0.208303 GTP + 47.0666 H2O + 0.0917461 L-Histidine + 0.281354 L-Isoleucine + 0.189029 Potassium + 0.436303 L-Leucine + 0.332324 L-Lysine + 0.148832 L-Methionine + 0.00840103 Magnesium + 0.000215957 5,10-Methylenetetrahydrofolate + 0.000669178 Mn2+ + 9.68419e-05 Menaquinol 8 + 0.00177318 Nicotinamide adenine dinucleotide + 0.000432883 Nicotinamide adenine dinucleotide phosphate + 0.179414 L-Phenylalanine + 0.214074 L-Proline + 0.000215957 Pyridoxal 5'-phosphate + 0.000215957 Riboflavin + 0.208977 L-Serine + 0.004201 Sulfate + 0.000215957 5,6,7,8-Tetrahydrofolate + 0.000215957 Thiamine diphosphate + 0.245675 L-Threonine + 0.0550478 L-Tryptophan + 0.133541 L-Tyrosine + 0.0968419 Undecaprenyl-diphospho-N-acetylmuramoyl-(N-acetylglucosamine)-L-ala-D-glu-meso-2,6-diaminopimeloyl-D-ala-D-ala + 0.139553 UTP + 0.409798 L-Valine + 0.000330231 Zinc => 52.2462 ADP + 52.2462 H+ + 52.242 Phosphate + 0.749462 Diphosphate